Organism: Capsicum annuum
Source: MapMan bin assignment (PLAZA 5.0)

Genes assigned to this bin (15):
CAN.G403.2 CAN.G775.11 CAN.G134.105 CAN.G632.9 CAN.G790.21 CAN.G222.50 CAN.G676.11 CAN.G1075.29 CAN.G749.1 CAN.G1435.1 CAN.G632.6 CAN.G641.27 CAN.G134.106 CAN.G724.17 CAN.G632.8

MapMan bin: Solute transport > primary active transport > P-type ATPase superfamily > P2 family > P2B-type calcium cation-transporting ATPase (ACA)
Identifier: 24.1.2.2.2
Parent bin: Solute transport > primary active transport > P-type ATPase superfamily > P2 family
